Molybdopterin biosynthesis in Sinorhizobium mexicanum

Class: Cofactor biosynthesis. Proteins placed by automatic annotation (unreviewed entries).

Member: molybdopterin synthase (EC 2.8.1.12). Genes: FKV68_06290 (A0A859QNW0)
  2 [molybdopterin-synthase sulfur-carrier protein]-C-terminal-Gly-aminoethanethioate + cyclic pyranopterin phosphate + H2O = molybdopterin + 2 [molybdopterin-synthase sulfur-carrier protein]-C-terminal Gly-Gly + 2 H(+) [RHEA:26333]
Member: molybdopterin molybdotransferase (EC 2.10.1.1). Genes: FKV68_09430 (A0A859QQA8)
  adenylyl-molybdopterin + molybdate = Mo-molybdopterin + AMP + H(+) [RHEA:35047]
Member: GTP 3',8-cyclase (EC 4.1.99.22). Genes: moaA (FKV68_10720, A0A859QD49)
  GTP + AH2 + S-adenosyl-L-methionine = (8S)-3',8-cyclo-7,8-dihydroguanosine 5'-triphosphate + 5'-deoxyadenosine + L-methionine + A + H(+) [RHEA:49576]
Member: cyclic pyranopterin monophosphate synthase (EC 4.6.1.17). Genes: moaC (FKV68_09435, A0A859QI84)
  (8S)-3',8-cyclo-7,8-dihydroguanosine 5'-triphosphate = cyclic pyranopterin phosphate + diphosphate [RHEA:49580]
Other members. Genes: moaB (FKV68_04565, A0A859QFG8)
